XMP biosynthesis via salvage pathway in Allobosea thiooxidans

Class: Purine metabolism. Proteins placed by automatic annotation (unreviewed entries).

Sub-pathway: XMP from xanthine
Step 1 of 1: xanthine phosphoribosyltransferase (EC 2.4.2.22); hypoxanthine phosphoribosyltransferase (EC 2.4.2.8). Genes: gpt (ARD30_12490, A0A0Q3I7B6)
  XMP + diphosphate = xanthine + 5-phospho-alpha-D-ribose 1-diphosphate [RHEA:10800]
  GMP + diphosphate = guanine + 5-phospho-alpha-D-ribose 1-diphosphate [RHEA:25424]
  IMP + diphosphate = hypoxanthine + 5-phospho-alpha-D-ribose 1-diphosphate [RHEA:17973]
